Pathway: Efferocytosis - Sturnira hondurensis
KEGG pathway shon04148
Organism: Sturnira hondurensis (Eukaryotes > Animals > Mammals > Chiroptera)
Projected from a reference pathway through KEGG orthologs, so not all of it need apply to this organism.
Class: Cellular Processes > Transport and catabolism

[Interactions and regulation (reference wiring, genes placed by orthology)]
- CASP3 activates XKR9 group (XKR9, XKR4, XKR7, 118984622 [XKR4_6_7]).
- CASP3 inhibits ATP8A2 group (ATP8A2, ATP8A1, ATP11B, ATP11A, ATP11C).
- XKR9 group binds BSG.
- XKR9 group changes state to Phosphatidylserine.
- Phosphatidylserine binds MFGE8, GAS6, PROS1, ADGRB1, TIMD4/HAVCR2, AGER and STAB1/STAB2.
- MFGE8 binds ITGAV.
- ITGAV binds ITGB3/ITGB5.
- ITGB3/ITGB5 binds PTK2.
- PTK2 phosphorylates BCAR1.
- BCAR1 binds CRKL/CRK.
- CRKL/CRK activates DOCK1 by binding.
- DOCK1 activates RAC1.
- RAC1 activates ABCA1.
- GAS6 binds MERTK, AXL and TYRO3.
- MERTK indirectly activates MAPK3/MAPK1.
- MAPK3/MAPK1 indirectly induces expression of PTGS2 and ATP2A3/ATP2A2.
- PTGS2 indirectly activates Prostaglandin E2.
- Prostaglandin E2 activates PTGER2/PTGER4.
- PTGER2/PTGER4 indirectly activates CREB1.
- CREB1 induces expression of TGFB1.
- ATP2A3/ATP2A2 indirectly inhibits CAMK2D group (CAMK2D, CAMK2B, CAMK2A, CAMK2G).
- CAMK2D group phosphorylates MAPK12 group (MAPK12, MAPK11, MAPK13, MAPK14).
- MAPK12 group phosphorylates MAPKAPK2.
- MAPKAPK2 changes state to ALOX5 (phosphorylation).
- AXL binds ELMO1.
- ELMO1 binds DOCK1.
- TYRO3 binds ELMO1.
- PROS1 binds MERTK and TYRO3.
- ADGRB1 binds ELMO1.
- TIMD4/HAVCR2 activates RAC1.
- AGER binds RAC1.
- STAB1/STAB2 binds GULP1.
- GULP1 activates RAC1.
- ATP8A2 group binds CDC50B/CDC50A/118995728 [TMEM30].
- ATP8A2 group changes state to Phosphatidylserine.
- ATP binds P2RY12.
- UTP binds P2RY12.
- Sphingosine 1-phosphate binds S1PR1.
- S1PR1 activates NFATC2 group (NFATC2, NFATC1, NFATC3, NFATC4).
- NFATC2 group induces expression of HIF1A.
- HIF1A induces expression of EPO.
- CX3CL1 binds CX3CR1.
- CX3CR1 indirectly induces expression of MERTK.
- THBS1 binds CD36.
- CD36 indirectly activates MAP2K1/MAP2K2.
- MAP2K1/MAP2K2 phosphorylates MAPK3/MAPK1.
- ANO6 group (ANO6, ANO3, ANO4, ANO5, ANO7, ANO9) changes state to Phosphatidylserine.
- CALR binds LRP1 and 118977733 [C1QG].
- 118977733 [C1QG] binds LRP1 and SCARF1.
- LRP1 binds GULP1.
- SCARF1 binds GULP1.
- CD47 binds 118985602 [SIRPA_B1_G] group (118985602 [SIRPA_B1_G], 118985603 [SIRPA_B1_G], 118985604 [SIRPA_B1_G], 118985606 [SIRPA_B1_G], 118985992 [SIRPA_B1_G]).
- 118985602 [SIRPA_B1_G] group activates PTPN6, PTPN11, 118999822 [SIGLEC10] and PECAM1.
- 118999822 [SIGLEC10] activates PTPN6 and PTPN11.
- PECAM1 activates PTPN6.
- PECAM1 binds PECAM1.
- ADAM17/ADAM10/ADAM9 inhibits MERTK.
- MEGF10/MEGF11 binds 118977733 [C1QG] and GULP1.
- RAB5A/RAB5B/RAB5C binds TGFBRAP1 group (TGFBRAP1, VPS8, VPS11, VPS16, VPS18, VPS33A).
- MAPK3/MAPK1 activates CEBPB.
- CEBPB induces expression of PPARG.
- PPARG binds RXRA.
- PPARG induces expression of MERTK, GAS6, MFGE8 and CD36.
- S-Adenosyl-L-methionine activates DNMT3A.
- DNMT3A indirectly inhibits DUSP16 group (DUSP16, DUSP8, DUSP7, DUSP4, DUSP2, DUSP5).
- DUSP16 group inhibits MAPK3/MAPK1.
- NAD+ activates SIRT1.
- SIRT1 activates PBX1.
- PBX1 induces expression of IL10.
- SLC66A1 changes state to L-Arginine.
- VPS11 group (VPS11, VPS16, VPS18, VPS33A, VPS41) binds RAB7A/RAB7B.
- LIPA activates NR1H3 and PPARD/PPARG.
- NR1H3 induces expression of ALOX15, ABCA1 and TGFB1.
- PLA2G15 activates PPARD/PPARG.

[Genes]
- UQCRFS1 (119001162): ubiquinol-cytochrome c reductase iron-sulfur subunit [K00411; EC 7.1.1.8]
- ALOX15 (119001049): LOW QUALITY PROTEIN: polyunsaturated fatty acid lipoxygenase ALOX15 [K00460; EC 1.13.11.33]
- ALOX5 (118994142): polyunsaturated fatty acid 5-lipoxygenase isoform X1 [K00461; EC 1.13.11.34]
- LIPA (118987958): lysosomal acid lipase/cholesteryl ester hydrolase [K01052; EC 3.1.1.13]
- CASP4 (119000398): caspase 1 [K01370; EC 3.4.22.36]
- ARG2 (118976588): arginase-2, mitochondrial [K01476; EC 3.5.3.1]
- ARG1 (118986703): arginase-1 [K01476; EC 3.5.3.1]
- ODC1 (118988761): ornithine decarboxylase [K01581; EC 4.1.1.17]
- 118994472: antizyme inhibitor 2-like [K01581; EC 4.1.1.17]
- CASP3 (118993073): caspase-3 [K02187; EC 3.4.22.56]
- PANX1 (119000408): pannexin-1 [K03443]
- PROS1 (118995856): vitamin K-dependent protein S [K03908]
- 118977733: complement C1q subcomponent subunit C-like isoform X1 [K03988]
- CX3CR1 (118976207): CX3C chemokine receptor 1 [K04192]
- PTGER2 (118992398): prostaglandin E2 receptor EP2 subtype [K04259]
- PTGER4 (118998799): prostaglandin E2 receptor EP4 subtype [K04261]
- S1PR1 (118990625): sphingosine 1-phosphate receptor 1 [K04288]
- P2RY12 (118997908): P2Y purinoceptor 12 [K04298]
- MAP2K1 (118992336): dual specificity mitogen-activated protein kinase kinase 1 [K04368; EC 2.7.12.2]
- MAP2K2 (118984505): dual specificity mitogen-activated protein kinase kinase 2 isoform X1 [K04369; EC 2.7.12.2]
- MAPK3 (119000423): mitogen-activated protein kinase 3 [K04371; EC 2.7.11.24]
- MAPK1 (119001903): mitogen-activated protein kinase 1 [K04371; EC 2.7.11.24]
- RAC1 (118995001): ras-related C3 botulinum toxin substrate 1 isoform X1 [K04392]
- CASP7 (118999405): caspase-7 isoform X1 [K04397; EC 3.4.22.60]
- CRKL (119001789): crk-like protein [K04438]
- CRK (119003414): adapter molecule crk isoform X1 [K04438]
- MAPK12 (118988883): mitogen-activated protein kinase 12 [K04441; EC 2.7.11.24]
- MAPK11 (118988898): mitogen-activated protein kinase 11 isoform X1 [K04441; EC 2.7.11.24]
- MAPK13 (118998971): mitogen-activated protein kinase 13 [K04441; EC 2.7.11.24]
- MAPK14 (118998973): mitogen-activated protein kinase 14 isoform X1 [K04441; EC 2.7.11.24]
- MAPKAPK2 (119001642): MAP kinase-activated protein kinase 2 isoform X1 [K04443; EC 2.7.11.1]
- NFATC1 (118979809): nuclear factor of activated T-cells, cytoplasmic 1 [K04446]
- DUSP16 (118978489): dual specificity protein phosphatase 16 [K04459; EC 3.1.3.16, 3.1.3.48]
- DUSP8 (118982224): dual specificity protein phosphatase 8 isoform X1 [K04459; EC 3.1.3.16, 3.1.3.48]
- DUSP7 (118989415): dual specificity protein phosphatase 7 [K04459; EC 3.1.3.16, 3.1.3.48]
- DUSP4 (118993130): dual specificity protein phosphatase 4 [K04459; EC 3.1.3.16, 3.1.3.48]
- DUSP2 (118994174): dual specificity protein phosphatase 2 [K04459; EC 3.1.3.16, 3.1.3.48]
- DUSP5 (118999425): dual specificity protein phosphatase 5 [K04459; EC 3.1.3.16, 3.1.3.48]
- PPARD (118991527): peroxisome proliferator-activated receptor delta isoform X1 [K04504]
- CAMK2D (118980016): calcium/calmodulin-dependent protein kinase type II subunit delta isoform X1 [K04515; EC 2.7.11.17]
- CAMK2B (118983461): calcium/calmodulin-dependent protein kinase type II subunit beta isoform X1 [K04515; EC 2.7.11.17]
- CAMK2A (118986155): calcium/calmodulin-dependent protein kinase type II subunit alpha isoform X1 [K04515; EC 2.7.11.17]
- CAMK2G (118993496): calcium/calmodulin-dependent protein kinase type II subunit gamma isoform X1 [K04515; EC 2.7.11.17]
- LRP1 (118975856): low-density lipoprotein receptor-related protein 1 (alpha-2-macroglobulin receptor) [K04550]
- ADGRB1 (118988715): adhesion G protein-coupled receptor B1 [K04596]
- SPHK1 (119000132): sphingosine kinase 1 isoform X1 [K04718; EC 2.7.1.91]
- AXL (118982090): tyrosine-protein kinase receptor UFO isoform X1 [K05115; EC 2.7.10.1]
- TYRO3 (118993552): tyrosine-protein kinase receptor TYRO3 [K05116; EC 2.7.10.1]
- MERTK (118981773): tyrosine-protein kinase Mer isoform X1 [K05117; EC 2.7.10.1]
- EPO (118992858): erythropoietin [K05437]
- IL10 (119001704): interleukin-10 [K05443]
- GAS6 (118984266): growth arrest-specific protein 6 isoform X1 [K05464]
- CX3CL1 (118983942): fractalkine [K05508]
- ABCA1 (118979609): phospholipid-transporting ATPase ABCA1 isoform X1 [K05641]
- PTPN6 (119002403): tyrosine-protein phosphatase non-receptor type 6 isoform X1 [K05697; EC 3.1.3.48]
- PTK2 (118988708): focal adhesion kinase 1 isoform X1 [K05725; EC 2.7.10.2]
- BCAR1 (118999214): breast cancer anti-estrogen resistance protein 1 isoform X1 [K05726]
- ATP2A3 (118975603): sarcoplasmic/endoplasmic reticulum calcium ATPase 3 isoform X1 [K05853; EC 7.2.2.10]
- ATP2A2 (118991084): sarcoplasmic/endoplasmic reticulum calcium ATPase 2 isoform X1 [K05853; EC 7.2.2.10]
- CREB1 (118985184): cyclic AMP-responsive element-binding protein 1 isoform X1 [K05870]
- ADAM17 (118988749): disintegrin and metalloproteinase domain-containing protein 17 [K06059; EC 3.4.24.86]
- PLA2G15 (118983823): lysophospholipase III [K06129; EC 3.1.1.5]
- CD36 (119000991): platelet glycoprotein 4 [K06259]
- CD47 (118999022): leukocyte surface antigen CD47 [K06266]
- PECAM1 (119003794): platelet/endothelial cell adhesion molecule [K06471]
- ITGAV (118985328): integrin alpha-V isoform X1 [K06487]
- ITGB3 (119003549): integrin beta-3 [K06493]
- BSG (118984376): basigin [K06535]
- 118985602: signal-regulatory protein beta-1-like isoform X1 [K06551]
- 118985603: signal-regulatory protein beta-1-like isoform X1 [K06551]
- 118985604: signal-regulatory protein beta-1-like [K06551]
- 118985606: tyrosine-protein phosphatase non-receptor type substrate 1-like [K06551]
- 118985992: signal-regulatory protein beta-1-like [K06551]
- ITGB5 (118978309): integrin beta-5 [K06588]
- ADAM10 (118992259): disintegrin and metalloproteinase domain-containing protein 10 [K06704; EC 3.4.24.81]
- 118999822: sialic acid binding Ig-like lectin 10 [K06749]
- ADAM9 (118993188): disintegrin and metalloproteinase domain-containing protein 9 [K06834; EC 3.4.24.-]
- PTPN11 (118991117): tyrosine-protein phosphatase non-receptor type 11 isoform X1 [K07293; EC 3.1.3.48]
- SLC2A1 (118977686): solute carrier family 2, facilitated glucose transporter member 1 [K07299]
- RAB14 (118995983): ras-related protein Rab-14 [K07881]
- RAB5A (119004015): ras-related protein Rab-5A [K07887]
- RAB5B (118975928): ras-related protein Rab-5B [K07888]
- RAB5C (118977983): ras-related protein Rab-5C [K07889]
- RAB7A (118978330): ras-related protein Rab-7a [K07897; EC 3.6.5.2]
- RAB7B (119001664): Ras-related protein Rab-7B [K07898]
- RAB17 (119003087): Ras-related protein Rab-17 [K07909]
- CALR (118984114): calreticulin [K08057]
- SLC16A1 (118981995): monocarboxylate transporter 1 [K08179]
- HIF1A (118976966): hypoxia-inducible factor 1-alpha [K08268]
- GPR132 (118988525): G protein-coupled receptor 132 [K08426]
- RXRA (118980369): retinoic acid receptor RXR-alpha isoform X1 [K08524]
- PPARG (118990275): peroxisome proliferator-activated receptor gamma isoform X1 [K08530]
- NR1H3 (118974480): liver X receptor alpha [K08536]
- CPT1A (118998391): carnitine O-palmitoyltransferase 1, liver isoform [K08765; EC 2.3.1.21]
- PBX1 (118979173): pre-B-cell leukemia transcription factor 1 isoform X1 [K09355]
- CEBPB (118996488): CCAAT/enhancer-binding protein beta [K10048]
- CH25H (118987957): cholesterol 25-hydroxylase [K10223; EC 1.14.99.38]
- SIRT1 (118998482): NAD-dependent protein deacetylase sirtuin-1 isoform X1 [K11411; EC 2.3.1.286]
- PTGS2 (118979157): prostaglandin G/H synthase 2 [K11987; EC 1.14.99.1]
- ELMO1 (118983523): engulfment and cell motility protein 1 [K12366]
- 118986683: serine/threonine-protein kinase Sgk1 isoform X1 [K13302; EC 2.7.11.1]
- TGFB1 (118982068): transforming growth factor beta-1 proprotein [K13375]
- DOCK1 (118990558): dedicator of cytokinesis protein 1 [K13708]
- ATP8A2 (118995787): phospholipid-transporting ATPase IB isoform X1 [K14802; EC 7.6.2.1]
- ATP8A1 (118999608): phospholipid-transporting ATPase IA isoform X1 [K14802; EC 7.6.2.1]
- PLA2G6 (119002165): 85/88 kDa calcium-independent phospholipase A2 isoform X1 [K16343; EC 3.1.1.4]
- THBS1 (118993608): thrombospondin-1 [K16857]
- MFGE8 (118991980): lactadherin [K17253]
- NFATC2 (118996504): nuclear factor of activated T-cells, cytoplasmic 2 isoform X1 [K17332]
- NFATC3 (118983825): nuclear factor of activated T-cells, cytoplasmic 3 isoform X1 [K17333]
- NFATC4 (118980870): nuclear factor of activated T-cells, cytoplasmic 4 isoform X1 [K17334]
- DNMT3A (119001384): DNA (cytosine-5)-methyltransferase 3A isoform X1 [K17398; EC 2.1.1.37]
- STAB2 (119002137): stabilin-2 [K19013]
- STAB1 (118993374): stabilin-1 [K19020]
- ANO5 (118983106): anoctamin-5 [K19480]
- ANO3 (118983114): anoctamin-3 [K19498]
- ANO4 (119002357): anoctamin-4 [K19499]
- ANO6 (118997461): anoctamin-6 [K19500]
- ANO7 (119003077): anoctamin-7 [K19501]
- ANO9 (118982253): anoctamin-9 [K19503]
- CPT1B (118988721): carnitine O-palmitoyltransferase 1, muscle isoform [K19523; EC 2.3.1.21]
- AGER (118991461): receptor for advanced glycosylation end products [K19722]
- TGFBRAP1 (118992933): vacuolar protein sorting-associated protein 3 [K20177]
- VPS8 (118974251): vacuolar protein sorting-associated protein 8 [K20178]
- VPS11 (119001938): vacuolar protein sorting-associated protein 11 [K20179]
- VPS16 (118985619): vacuolar protein sorting-associated protein 16 [K20180]
- VPS18 (118993568): vacuolar protein sorting-associated protein 18 [K20181]
- VPS33A (118991054): vacuolar protein sorting-associated protein 33A [K20182]
- VPS41 (118994017): vacuolar protein sorting-associated protein 41 [K20184]
- HAVCR2 (118986112): hepatitis A virus cellular receptor 2 [K20414]
- GULP1 (118985321): PTB domain-containing engulfment adapter protein 1 [K23285]
- SLC66A1 (118977791): lysosomal amino acid transporter 1 homolog [K23678]
- MEGF10 (118974929): multiple epidermal growth factor-like domains protein 10/11 [K24068]
- MEGF11 (118992331): multiple epidermal growth factor-like domains protein 10/11 [K24068]
- SCARF1 (119003602): scavenger receptor class F member 1 [K24318]
- XKR4 (118974981): XK-related protein 4/6/7 [K26811]
- 118984622: XK-related protein 4/6/7 [K26811]
- XKR7 (118985893): XK-related protein 4/6/7 [K26811]
- XKR9 (118995289): XK-related protein 9 [K26814]
- ATP11B (118974240): phospholipid-transporting ATPase [K26934; EC 7.6.2.1]
- ATP11A (118984242): phospholipid-transporting ATPase [K26934; EC 7.6.2.1]
- ATP11C (118991401): phospholipid-transporting ATPase [K26934; EC 7.6.2.1]
- CDC50B (118976794): cell cycle control protein 50 [K26935]
- CDC50A (118978737): cell cycle control protein 50 [K26935]
- 118995728: cell cycle control protein 50 [K26935]
- TIMD4 (118986113): T-cell immunoglobulin and mucin domain-containing protein 4 [K26936]
